Gut microbiome atlas model msp_1136: Histidine metabolism
Organism: unclassified Clostridiales 5 (metagenomic species pangenome msp_1136)
5 reactions.
The model file names no subsystems; reactions are grouped by the subsystem or pathway that their identifiers have in BiGG, VMH, KEGG or MetaCyc, so a group may be only a fragment of its pathway.

reaction | equation | compartment | EC | gene rule | PMID
L-Histidinol-phosphate phosphohydrolase | H2O + L-histidinol-phosphate -> Phosphate + H+ + L-Histidinol | cytosol | 3.1.3.15 | - | -
5-Amino-2-oxopentanoate:2-oxoglutarate aminotransferase | 2-Oxoglutarate + L-histidinol-phosphate <-> L-Glutamate + imidazole acetol-phosphate | cytosol | 2.6.1.9 | - | -
5-Formiminotetrahydrofolate:L-glutamate N-formiminotransferase | L-Glutamate + 5-Formiminotetrahydrofolate <-> Tetrahydrofolate + N-Formimino-L-glutamate | cytosol | 2.1.2.5 | - | -
D-erythro-1-(Imidazol-4-yl)glycerol 3-phosphate hydro-lyase | D-erythro-imidazol-glycerol-phosphate -> H2O + imidazole acetol-phosphate | cytosol | 4.2.1.19 | - | -
Imidazole acetaldehyde:NAD+ oxidoreductase | H2O + NAD + Imidazole acetaldehyde -> NADH + 2 H+ + 4-Imidazoleacetate | cytosol | 1.2.1.3 | - | -